Pathway: Bacterial secretion system - Mycobacterium mantenii
KEGG pathway mman03070
Organism: Mycobacterium mantenii (Prokaryotes > Bacteria > Actinomycetota > Mycobacterium)
Genes are placed on KEGG's reference pathway by orthology. The organism may not use every step.
Class: Environmental Information Processing > Membrane transport

[Genes]
- MMAN_05420: hypothetical protein [K03072]
- secF (MMAN_05430): protein translocase subunit SecF [K03074]
- secE (MMAN_32380): protein translocase subunit SecE [K03073]
- secG (MMAN_06760): putative protein-export membrane protein SecG [K03075]
- secY (MMAN_31380): protein translocase subunit SecY [K03076]
- MMAN_05410: hypothetical protein [K03210]
- yidC (MMAN_39900): membrane protein insertase YidC [K03217]
- secA2 (MMAN_11650): protein translocase subunit SecA 2 [K03070; EC 7.4.2.8]
- secA1 (MMAN_28670): protein translocase subunit SecA 1 [K03070; EC 7.4.2.8]
- ftsY (MMAN_01650): signal recognition particle receptor FtsY [K03110]
- ffh (MMAN_01720): signal recognition particle protein [K03106; EC 3.6.5.4]
- tatA (MMAN_15570): Sec-independent protein translocase protein TatA [K03116]
- tatB (MMAN_27270): sec-independent protein translocase protein TatB [K03117]
- tatC (MMAN_15560): Sec-independent protein translocase protein TatC [K03118]
